Transport, Outer Membrane in Yersinia pestis CO92
Subsystem of EMBL GEMs Yersinia pestis CO92, a genome-scale metabolic model of Yersinia pestis CO92. It holds 35 reactions and 19 genes.
The model file names no subsystems; reactions are grouped by the subsystem or pathway that their identifiers have in BiGG, VMH, KEGG or MetaCyc, so a group may be only a fragment of its pathway.

- 1,4-alpha-D-glucan [extracellular space] -> 1,4-alpha-D-glucan [periplasm]. 1,4-alpha-D-glucan transport via diffusion (extracellular to periplasm) irreversible (EC 2.4.1.161), encoded by YP_002345901.1 or YP_002348592.1.
- 2-Dehydro-D-gluconate [extracellular space] <-> 2-Dehydro-D-gluconate [periplasm]. Ketogluconate transport via diffusion  extracellular to periplasm, no gene assigned.
- 4-Hydroxybenzoate [extracellular space] <-> 4-Hydroxybenzoate [periplasm]. 4-Hydroxybenzoate transport (extracellular), encoded by YP_002345520.1 or YP_002348931.1.
- N-Acetylneuraminate [extracellular space] <-> N-Acetylneuraminate [periplasm]. N-acetylneuraminate transport via diffusion (extracellular to periplasm), encoded by YP_002346239.1 or YP_002346254.1.
- Arsenate [extracellular space] <-> Arsenate [periplasm]. Arsenate transporter (extracellular to periplasm), encoded by YP_002345520.1 or YP_002348931.1.
- Butanol [extracellular space] <-> Butanol [periplasm]. Butanol transport via diffusion (extracellular to periplasm), encoded by YP_002345520.1 or YP_002348931.1.
- Benzoate [extracellular space] <-> Benzoate [periplasm]. Benzoate transport via diffusion (extracellular to periplasm), encoded by YP_002345520.1 or YP_002348931.1.
- Chloramphenicol [periplasm] + H+ [periplasm] -> H+ [cytosol] + Chloramphenicol [extracellular space]. Chloramphenicol transport via TolC system, encoded by (YP_002345496.1 and YP_002345731.1 and YP_002347963.1) or (YP_002345731.1 and YP_002347963.1 and YP_002348372.1) or (YP_002345731.1 and YP_002348038.1 and YP_002348372.1) or (YP_002345731.1 and YP_002348371.1 and YP_002348372.1).
- Dodecanoate (n-C12:0) [extracellular space] -> Dodecanoate (n-C12:0) [periplasm]. Fatty acid (dodecanoate) transport via facilitated irreversible diffusion (extracellular to periplasm), encoded by YP_002347691.1.
- Doxorubicin [periplasm] + H+ [periplasm] -> H+ [cytosol] + Doxorubicin [extracellular space]. Doxorubicin transport via TolC system, encoded by (YP_002345496.1 and YP_002345731.1 and YP_002347963.1) or (YP_002345731.1 and YP_002347963.1 and YP_002348372.1) or (YP_002345731.1 and YP_002348038.1 and YP_002348372.1) or (YP_002345731.1 and YP_002348371.1 and YP_002348372.1).
- Fe(III)dicitrate [extracellular space] + H+ [periplasm] -> H+ [cytosol] + Fe(III)dicitrate [periplasm]. Ferric-dicitrate transport via ton system (extracellular), encoded by YP_002345748.2 and YP_002345749.1 and YP_002347166.1 and YP_002348785.2.
- Fe-enterobactin [extracellular space] + H+ [periplasm] -> H+ [cytosol] + Fe-enterobactin [periplasm]. Fe-enterobactin transport via ton system (extracellular), encoded by YP_002345748.2 and YP_002345749.1 and YP_002347166.1.
- Fusidic acid [periplasm] + H+ [periplasm] -> H+ [cytosol] + Fusidic acid [extracellular space]. Fusidic acid transport via TolC system, encoded by (YP_002345496.1 and YP_002345731.1 and YP_002347963.1) or (YP_002345731.1 and YP_002347963.1 and YP_002348372.1) or (YP_002345731.1 and YP_002348038.1 and YP_002348372.1) or (YP_002345731.1 and YP_002348371.1 and YP_002348372.1).
- Guanine [extracellular space] <-> Guanine [periplasm]. Guanine transport via diffusion (extracellular to periplasm), encoded by YP_002345520.1 or YP_002348931.1.
- Hexadecanoate (n-C16:0) [extracellular space] -> Hexadecanoate (n-C16:0) [periplasm]. Hexadecanoate transport via facilitated irreversible diffusion (extracellular to periplasm), encoded by YP_002347691.1.
- Hexadecenoate (n-C16:1) [extracellular space] -> Hexadecenoate (n-C16:1) [periplasm]. Hexadecenoate transport via facilitated irreversible diffusion (extracellular to periplasm), encoded by YP_002347691.1.
- 4-Hydroxyphenylacetate [extracellular space] <-> 4-Hydroxyphenylacetate [periplasm]. 4-hydroxyphenylacetate transport via diffusion (extracellular to periplasm), encoded by YP_002346239.1 or YP_002346434.1 or YP_002347226.1.
- Maltohexaose [extracellular space] -> Maltohexaose [periplasm]. Maltohexaose transport via diffusion (extracellular to periplasm) irreversible, encoded by YP_002345901.1 or YP_002348592.1.
- Maltopentaose [extracellular space] -> Maltopentaose [periplasm]. MaltopentaoseMaltotriose transport via diffusion (extracellular to periplasm) irreversible, encoded by YP_002345901.1 or YP_002348592.1.
- Maltose [extracellular space] -> Maltose [periplasm]. MaltoseMaltotriose transport via diffusion (extracellular to periplasm) irreversible, encoded by YP_002345901.1 or YP_002348592.1.
- Maltotriose [extracellular space] -> Maltotriose [periplasm]. Maltotriose transport via diffusion (extracellular to periplasm) irreversible, encoded by YP_002345901.1 or YP_002348592.1.
- Maltotetraose [extracellular space] -> Maltotetraose [periplasm]. MaltotetraoseMaltotriose transport via diffusion (extracellular to periplasm) irreversible, encoded by YP_002345901.1 or YP_002348592.1.
- H+ [periplasm] + Minocycline [periplasm] -> H+ [cytosol] + Minocycline [extracellular space]. Minocycline transport via TolC system, encoded by (YP_002345496.1 and YP_002345731.1 and YP_002347963.1) or (YP_002345731.1 and YP_002347963.1 and YP_002348372.1) or (YP_002345731.1 and YP_002348038.1 and YP_002348372.1) or (YP_002345731.1 and YP_002348371.1 and YP_002348372.1).
- Myo-Inositol hexakisphosphate [extracellular space] -> Myo-Inositol hexakisphosphate [periplasm]. Myo-inositol phosphate transport via diffusion (extracellular to periplasm), no gene assigned.
- Octadecanoate (n-C18:0) [extracellular space] -> Octadecanoate (n-C18:0) [periplasm]. Octadecanoate transport via facilitated irreversible diffusion (extracellular to periplasm), encoded by YP_002347691.1.
- Octadecenoate (n-C18:1) [extracellular space] -> Octadecenoate (n-C18:1) [periplasm]. Octadecenoate (n-C18:1) transport via facilitated irreversible diffusion (extracellular to periplasm), encoded by YP_002347691.1.
- H+ [periplasm] + Salmochelin-S4-Fe-III [extracellular space] -> H+ [cytosol] + Salmochelin-S4-Fe-III [periplasm]. Salmochelin S4 Fe III transport via ton system extracellular, no gene assigned.
- Toluene [extracellular space] <-> Toluene [periplasm]. Toluene  outer membrane porin transport, encoded by YP_002345520.1 or YP_002348931.1.
- Tetradecanoate (n-C14:0) [extracellular space] -> Tetradecanoate (n-C14:0) [periplasm]. Tetradecanoate transport via facilitated irreversible diffusion (extracellular to periplasm), encoded by YP_002347691.1.
- Tetradecenoate (n-C14:1) [extracellular space] -> Tetradecenoate (n-C14:1) [periplasm]. Tetradecenoate transport via facilitated irreversible diffusion (extracellular to periplasm), encoded by YP_002347691.1.
- H+ [periplasm] + Tetracycline [periplasm] -> H+ [cytosol] + Tetracycline [extracellular space]. Tetracycline transport via TolC system, encoded by (YP_002345496.1 and YP_002345731.1 and YP_002347963.1) or (YP_002345731.1 and YP_002347963.1 and YP_002348372.1) or (YP_002345731.1 and YP_002348038.1 and YP_002348372.1) or (YP_002345731.1 and YP_002348371.1 and YP_002348372.1).
- Novobiocin [extracellular space] <-> Novobiocin [periplasm]. Novobiocin transport via diffusion (extracellular to periplasm), spontaneous (no gene).
- H+ [periplasm] + Novobiocin [periplasm] -> H+ [cytosol] + Novobiocin [extracellular space]. Novobiocin transport via TolC system, encoded by (YP_002345496.1 and YP_002345731.1 and YP_002347963.1) or (YP_002345731.1 and YP_002347963.1 and YP_002348372.1) or (YP_002345731.1 and YP_002348038.1 and YP_002348372.1) or (YP_002345731.1 and YP_002348371.1 and YP_002348372.1).
- Rifampin [extracellular space] <-> Rifampin [periplasm]. Rifampin transport via diffusion (extracellular to periplasm), spontaneous (no gene).
- H+ [periplasm] + Rifampin [periplasm] -> H+ [cytosol] + Rifampin [extracellular space]. Rifampin transport via TolC system, encoded by (YP_002345496.1 and YP_002345731.1 and YP_002347963.1) or (YP_002345731.1 and YP_002347963.1 and YP_002348372.1) or (YP_002345731.1 and YP_002348038.1 and YP_002348372.1) or (YP_002345731.1 and YP_002348371.1 and YP_002348372.1).